Folate biosynthesis in Psychrobacter glaciei
Subsystem of Psychrobacter_glaciei_S31_bc26__testmultiplegenomes_RAST_fbamodel_SEED_model (TheMEMOLab/SalmonMicrobialGenomeAtlas_SMGA), a genome-scale metabolic model of Psychrobacter glaciei. It holds 12 reactions and 12 genes.
The model file names no subsystems; reactions are grouped by the subsystem or pathway that their identifiers have in BiGG, VMH, KEGG or MetaCyc, so a group may be only a fragment of its pathway.

1. chorismate:L-glutamine aminotransferase, EC 2.6.1.85
   L-Glutamine + Chorismate <=> L-Glutamate + ADC  (cytosol_0)
   Genes: Psychrobacter_glaciei_S31_bc26__testmultiplegenomes.RAST.CDS.1161 or Psychrobacter_glaciei_S31_bc26__testmultiplegenomes.RAST.CDS.189

2. 7,8-dihydropteroate:L-glutamate ligase (ADP-forming), EC 6.3.2.12, 6.3.2.17
   ATP + L-Glutamate + Dihydropteroate => ADP + Phosphate + H+ + Dihydrofolate  (cytosol_0)
   Genes: Psychrobacter_glaciei_S31_bc26__testmultiplegenomes.RAST.CDS.2137 and Psychrobacter_glaciei_S31_bc26__testmultiplegenomes.RAST.CDS.2137

3. 4-amino-4-deoxychorismate pyruvate-lyase, EC 4.1.3.38
   ADC => Pyruvate + H+ + ABEE  (cytosol_0)
   Genes: Psychrobacter_glaciei_S31_bc26__testmultiplegenomes.RAST.CDS.2537

4. 2 amino 4 hydroxy 6 hydroxymethyl 7 8 dihydropteridine diphosphate 4 aminobenzoate 2 amino 4 hydroxydihydropteridine 6 methenyltransferase, EC 2.5.1.15
   ABEE + 2-Amino-4-hydroxy-6-hydroxymethyl-7-8-dihydropteridinediphosphate => PPi + H+ + Dihydropteroate  (cytosol_0)
   Genes: Psychrobacter_glaciei_S31_bc26__testmultiplegenomes.RAST.CDS.376 or Psychrobacter_glaciei_S31_bc26__testmultiplegenomes.RAST.CDS.2567

5. 2 amino 4 hydroxy 6 hydroxymethyl 7 8 dihydropteridine 4 aminobenzoate 2 amino 4 hydroxydihydropteridine 6 methenyltransferase, EC 2.5.1.15
   ABEE + 6-hydroxymethyl dihydropterin <=> H2O + Dihydropteroate  (cytosol_0)
   Genes: Psychrobacter_glaciei_S31_bc26__testmultiplegenomes.RAST.CDS.376 or Psychrobacter_glaciei_S31_bc26__testmultiplegenomes.RAST.CDS.2567

6. GTP 8 9 hydrolase, EC 3.5.4.16
   H2O + GTP => Formamidopyrimidine nucleoside triphosphate  (cytosol_0)
   Genes: Psychrobacter_glaciei_S31_bc26__testmultiplegenomes.RAST.CDS.1177

7. formamidopyrimidine nucleoside triphosphate amidohydrolase, EC 3.5.4.16
   H2O + Formamidopyrimidine nucleoside triphosphate <=> Formate + H+ + 2,5-Diaminopyrimidine nucleoside triphosphate  (cytosol_0)
   Genes: Psychrobacter_glaciei_S31_bc26__testmultiplegenomes.RAST.CDS.1177

8. 2 5 Diaminopyrimidine nucleoside triphosphate mutase, EC 3.5.4.16
   2,5-Diaminopyrimidine nucleoside triphosphate <=> 2,5-Diamino-6-(5'-triphosphoryl-3',4'-trihydroxy-2'-oxopentyl)- amino-4-oxopyrimidine  (cytosol_0)
   Genes: Psychrobacter_glaciei_S31_bc26__testmultiplegenomes.RAST.CDS.1177

9. 2 Amino 4 hydroxy 6 erythro 1 2 3 trihydroxypropyl dihydropteridine triphosphate hydrolase, EC 3.5.4.16
   2,5-Diamino-6-(5'-triphosphoryl-3',4'-trihydroxy-2'-oxopentyl)- amino-4-oxopyrimidine => H2O + 7,8-Dihydroneopterin 3'-triphosphate  (cytosol_0)
   Genes: Psychrobacter_glaciei_S31_bc26__testmultiplegenomes.RAST.CDS.988 or Psychrobacter_glaciei_S31_bc26__testmultiplegenomes.RAST.CDS.1177

10. 2 Amino 4 hydroxy 6 erythro 1 2 3 trihydroxypropyl dihydropteridine triphosphate phosphohydrolase alkaline optimum, EC 3.1.3.1
   3 H2O + 7,8-Dihydroneopterin 3'-triphosphate => 3 Phosphate + 3 H+ + Dihydroneopterin  (cytosol_0)
   Genes: (Psychrobacter_glaciei_S31_bc26__testmultiplegenomes.RAST.CDS.2774 or Psychrobacter_glaciei_S31_bc26__testmultiplegenomes.RAST.CDS.1560) or Psychrobacter_glaciei_S31_bc26__testmultiplegenomes.RAST.CDS.1736

11. 2 amino 4 hydroxy 6 D erythro 1 2 3 trihydroxypropyl 7 8 dihydropteridine glycolaldehyde lyase, EC 4.1.2.25
   Dihydroneopterin <=> Glycolaldehyde + 6-hydroxymethyl dihydropterin  (cytosol_0)
   Genes: Psychrobacter_glaciei_S31_bc26__testmultiplegenomes.RAST.CDS.1467

12. ATP 2 amino 4 hydroxy 6 hydroxymethyl 7 8 dihydropteridine 6 pyrophosphotransferase, EC 2.7.6.3
   ATP + 6-hydroxymethyl dihydropterin => AMP + H+ + 2-Amino-4-hydroxy-6-hydroxymethyl-7-8-dihydropteridinediphosphate  (cytosol_0)
   Genes: Psychrobacter_glaciei_S31_bc26__testmultiplegenomes.RAST.CDS.2567

Genes: Psychrobacter_glaciei_S31_bc26__testmultiplegenomes.RAST.CDS.376, Psychrobacter_glaciei_S31_bc26__testmultiplegenomes.RAST.CDS.2567, Psychrobacter_glaciei_S31_bc26__testmultiplegenomes.RAST.CDS.1467, Psychrobacter_glaciei_S31_bc26__testmultiplegenomes.RAST.CDS.988, Psychrobacter_glaciei_S31_bc26__testmultiplegenomes.RAST.CDS.1177, Psychrobacter_glaciei_S31_bc26__testmultiplegenomes.RAST.CDS.2774, Psychrobacter_glaciei_S31_bc26__testmultiplegenomes.RAST.CDS.1560, Psychrobacter_glaciei_S31_bc26__testmultiplegenomes.RAST.CDS.1736, Psychrobacter_glaciei_S31_bc26__testmultiplegenomes.RAST.CDS.2537, Psychrobacter_glaciei_S31_bc26__testmultiplegenomes.RAST.CDS.1161, Psychrobacter_glaciei_S31_bc26__testmultiplegenomes.RAST.CDS.189, Psychrobacter_glaciei_S31_bc26__testmultiplegenomes.RAST.CDS.2137